A KEGG organism pathway
Organism: Pseudomonas vanderleydeniana (Prokaryotes > Bacteria > other Gammaproteobacteria > Pseudomonas)
Projected from a reference pathway through KEGG orthologs, so not all of it need apply to this organism.

Reactions:
* Cholesterol => Cholest-4-en-3-one. Cholesterol + Oxygen <=> Cholest-4-en-3-one + Hydrogen peroxide (R01459, EC 1.1.3.6). Catalysed by cholesterol oxidase: HU752_030155.
* 3-Hydroxy-9,10-secoandrosta-1,3,5(10)-triene-9,17-dione => 3,4-Dihydroxy-9,10-secoandrosta-1,3,5(10)-triene-9,17-dione. 3-Hydroxy-9,10-secoandrosta-1,3,5(10)-triene-9,17-dione + Reduced FMN + Oxygen <=> 3,4-Dihydroxy-9,10-secoandrosta-1,3,5(10)-triene-9,17-dione + FMN + H2O (R09819, EC 1.14.14.12). Catalysed by 3-hydroxy-9,10-secoandrosta-1,3,5(10)-triene-9,17-dione monooxygenase reductase component: HU752_013945.
* 3-[(3aS,4S,5R,7aS)-5-Hydroxy-7a-methyl-1-oxooctahydro-1H-inden-4-yl]-3-oxopropanoyl-CoA => Acetyl-CoA + (3aS,4S,5R,7aS)-5-Hydroxy-7a-methyl-1-oxooctahydro-1H-indene-4-carboxyl-CoA. 3-[(3aS,4S,5R,7aS)-5-Hydroxy-7a-methyl-1-oxooctahydro-1H-inden-4-yl]-3-oxopropanoyl-CoA + CoA <=> (3aS,4S,5R,7aS)-5-Hydroxy-7a-methyl-1-oxooctahydro-1H-indene-4-carboxyl-CoA + Acetyl-CoA (R13479, EC 2.3.1.16). Catalysed by acetyl-CoA acyltransferase: HU752_009655, fadA (HU752_010190).
* 9-Carboxy-6-methyl-3,7-dioxononanoyl-CoA => Acetyl-CoA + 7-Carboxy-4-methyl-5-oxoheptanoyl-CoA. 9-Carboxy-6-methyl-3,7-dioxononanoyl-CoA + CoA <=> 7-Carboxy-4-methyl-5-oxoheptanoyl-CoA + Acetyl-CoA (R13483, EC 2.3.1.16). Catalysed by acetyl-CoA acyltransferase: HU752_009655, fadA.
* (25R)-3-Oxocholest-4-en-26-oyl-CoA <=> (25S)-3-Oxocholest-4-en-26-oyl-CoA (R13462, EC 5.1.99.4). Catalysed by alpha-methylacyl-CoA racemase: HU752_025835.
* 3,24-Dioxocholest-4-en-26-oyl-CoA => Propanoyl-CoA + 3-Oxochol-4-en-24-oyl-CoA. 3,24-Dioxocholest-4-en-26-oyl-CoA + CoA <=> 3-Oxochol-4-en-24-oyl-CoA + Propanoyl-CoA (R13467, EC 2.3.1.16). Catalysed by acetyl-CoA acyltransferase: HU752_009655, fadA.
* 3,22-Dioxochol-4-en-24-oyl-CoA => Acetyl-CoA + 3-Oxopregnene-20-carboxyl-CoA. 3,22-Dioxochol-4-en-24-oyl-CoA + CoA <=> 3-Oxopregnene-20-carboxyl-CoA + Acetyl-CoA (R13471, EC 2.3.1.16). Catalysed by acetyl-CoA acyltransferase: HU752_009655, fadA.

This pathway is Steroid degradation - Pseudomonas vanderleydeniana.
KEGG pathway pvw00984
Class: Metabolism > Xenobiotics biodegradation and metabolism
